Path2Models BMID000000141431: Selenocompound metabolism
Organism: Selaginella moellendorffii
12 reactions and 16 genes.
The model assigns no subsystems; reactions are grouped by the KEGG pathway of their KEGG reaction, so a group may be only a fragment of its pathway. Arrows are two-way because the pipeline did not curate directions.

reaction | equation | compartment | EC | gene rule | PMID
MNXR15372_i: Hydrogen selenide:NADP+ oxidoreductase | 2 H(+) + 3 H2O + 3 NADP(+) + hydrogen selenide <-> 5 H(+) + selenous acid + 3 NADPH | intracellular | 1.8.1.2, 1.8.1.9 | LOC9652053 or LOC9642980 or LOC9629215 | -
MNXR10340_i: S-Adenosyl-L-methionine:L-methionine S-methyltransferase | S-adenosyl-L-homocysteine + Se-methyl-Se-methionine <-> S-adenosyl-L-methionine + L-selenomethionine | intracellular | 2.1.1.12 | LOC9658532 | -
MNXR59707_i: Selenomethionine methanethiol-lyase (deaminating) | NH4(+) + 2-oxobutanoate + methylselenol <-> L-selenomethionine + H2O | intracellular | 4.4.1.1, 4.4.1.11 | LOC9646891 | -
MNXR59708_i: Selenomethionine:tRNAMet ligase (AMP-forming) | diphosphate(3-) + AMP + Sem-tRNA(Met) <-> L-selenomethionine + ATP + tRNA(Met) | intracellular | 6.1.1.10 | LOC9661261 or LOC9630502 or LOC9641626 | -
MNXR61122_i: 5-methyltetrahydropteroyltri-L-glutamate:L-selenohomocysteine Se-methyltransferase | 5 H(+) + L-selenomethionine + tetrahydropteroyltri-L-glutamate(4-) <-> 5 H(+) + selenohomocysteine + 5-methyltetrahydropteroyltri-L-glutamate(4-) | intracellular | 2.1.1.13, 2.1.1.14 | LOC9640845 or LOC9645520 | -
MNXR15847_i: Selenocystathionine L-homocysteine-lyase (deaminating) | 2 H(+) + NH4(+) + pyruvate + selenohomocysteine <-> 2 H(+) + L-selenocystathionine + H2O | intracellular | 4.4.1.8 | LOC9655206 | -
MNXR15849_i: O-phosphorylhomoserine:selenocysteine Se-(3-amino-3-carboxypropyl)transferase | H(+) + O-phosphonato-L-homoserine(2-) + L-selenocysteine zwitterion <-> H(+) + L-selenocystathionine + phosphate | intracellular | 2.5.1.-, 2.5.1.48 | LOC9654306 | -
MNXR11613_i: O4-succinyl-L-homoserine:L-selenocysteine Se-(3-amino-3-carboxypropyl)transferase | H(+) + L-selenocystathionine + succinate(2-) <-> L-selenocysteine zwitterion + O-succinyl-L-homoserinate(1-) | intracellular | 2.5.1.48 | LOC9654306 | -
MNXR57189_i: L-selenocysteine selenide-lyase (L-alanine-forming) | H(+) + L-alanine zwitterion + an oxidized electron acceptor + hydrogen selenide <-> AH2 + L-selenocysteine zwitterion | intracellular | 4.4.1.16 | LOC9653313 or LOC9633713 | -
MNXR55908_i: ATP:selenate adenylyltransferase | 2 H(+) + selenic acid + ATP <-> 2 H(+) + diphosphate(3-) + adenosine 5'-phosphoselenate | intracellular | 2.7.7.4 | LOC9645602 or LOC9633974 | -
MNXR61123_i: Se-methyl-L-selenocysteine methaneselenol-lyase (deaminating; pyruvate-forming) | H2O + Se-methyl-L-selenocysteine zwitterion <-> NH4(+) + pyruvate + methylselenol | intracellular | 4.4.1.16 | LOC9653313 or LOC9633713 | -
MNXR61128_i: methaneselenol:NADP+ oxidoreductase | 2 H2O + 2 NADP(+) + methylselenol <-> 2 H(+) + Methylselenic acid + 2 NADPH | intracellular | 1.8.1.9 | LOC9652053 or LOC9642980 or LOC9629215 | -

Genes: LOC9652053, LOC9642980, LOC9629215, LOC9658532, LOC9646891, LOC9661261, LOC9630502, LOC9641626, LOC9654306, LOC9653313, LOC9633713, LOC9645602, LOC9633974, LOC9655206, LOC9640845, LOC9645520